AGORA2 Alistipes shahii ERR2221307: Glycolysis/gluconeogenesis
Organism: Alistipes shahii ERR2221307
21 reactions and 22 genes.

- Acetaldehyde + H2O + NAD+ => Acetate + 2 H+ + NADH in the cytosol. Aldehyde Dehydrogenase (Acetaldehyde, NAD) (EC 1.2.1.3, 1.2.1.5), encoded by ERR2221307.contigs.RAST.CDS.2771.
- D-Glycerate 2-phosphate <=> H2O + Phosphoenolpyruvate in the cytosol. Enolase (EC 4.2.1.11), encoded by ERR2221307.contigs.RAST.CDS.558.
- ADP + H+ + Phosphoenolpyruvate => ATP + Pyruvate in the cytosol. Pyruvate Kinase (EC 2.7.1.40), encoded by ERR2221307.contigs.RAST.CDS.910.
- ATP + phosphate + Pyruvate => AMP + H+ + Phosphoenolpyruvate + Diphosphate in the cytosol. Pyruvate,phosphate dikinase. (EC 2.7.9.1), encoded by ERR2221307.contigs.RAST.CDS.1034.
- ATP + H2O + Pyruvate => AMP + 2 H+ + Phosphoenolpyruvate + phosphate in the cytosol. phosphoenolpyruvate synthase (EC 2.7.9.2), encoded by ERR2221307.contigs.RAST.CDS.222.
- beta D-glucose <=> D-glucose in the cytosol. aldose 1-epimerase (glucose), reversible (EC 5.1.3.3), encoded by ERR2221307.contigs.RAST.CDS.801.
- ATP + D-glucose => ADP + D-Glucose 6-phosphate + H+ in the cytosol. Hexokinase (D-Glucose:ATP) (EC 2.7.1.1, 2.7.1.2), encoded by ERR2221307.contigs.RAST.CDS.2290 or ERR2221307.contigs.RAST.CDS.347 or ERR2221307.contigs.RAST.CDS.2529.
- D-Glucose 6-phosphate <=> beta-D-glucose 6-phosphate in the cytosol. alpha-D-Glucose 6-phosphate ketol-isomerase (EC 5.3.1.9), encoded by ERR2221307.contigs.RAST.CDS.226.
- beta-D-glucose 6-phosphate <=> D-Fructose 6-phosphate in the cytosol. beta-D-Glucose 6-phosphate ketol-isomerase (EC 5.3.1.9), encoded by ERR2221307.contigs.RAST.CDS.226.
- ATP + D-Fructose 6-phosphate => ADP + D-Fructose 1,6-bisphosphate + H+ in the cytosol. Phosphofructokinase (EC 2.7.1.11), encoded by ERR2221307.contigs.RAST.CDS.2172 or ERR2221307.contigs.RAST.CDS.172.
- D-Fructose 1,6-bisphosphate <=> Dihydroxyacetone phosphate + Glyceraldehyde 3-phosphate in the cytosol. Fructose-Bisphosphate Aldolase (EC 4.1.2.13), encoded by ERR2221307.contigs.RAST.CDS.2442 or ERR2221307.contigs.RAST.CDS.736.
- Dihydroxyacetone phosphate <=> Glyceraldehyde 3-phosphate in the cytosol. Triose-Phosphate Isomerase (EC 5.3.1.1), encoded by ERR2221307.contigs.RAST.CDS.2931.
- Glyceraldehyde 3-phosphate + NAD+ + phosphate <=> 3-Phospho-D-glyceroyl phosphate + H+ + NADH in the cytosol. Glyceraldehyde-3-Phosphate Dehydrogenase (EC 1.2.1.12, 1.2.1.59), encoded by ERR2221307.contigs.RAST.CDS.671.
- 3-Phospho-D-glycerate + ATP <=> 3-Phospho-D-glyceroyl phosphate + ADP in the cytosol. Phosphoglycerate Kinase (EC 2.7.2.3), encoded by ERR2221307.contigs.RAST.CDS.2690.
- D-Glucose 6-phosphate <=> D-Fructose 6-phosphate in the cytosol. Glucose-6-Phosphate Isomerase (EC 5.3.1.9), encoded by ERR2221307.contigs.RAST.CDS.226.
- beta D-Glucose 1-phosphate <=> beta-D-glucose 6-phosphate in the cytosol. phosphoglucomutase (EC 5.4.2.2), encoded by ERR2221307.contigs.RAST.CDS.2231 or ERR2221307.contigs.RAST.CDS.2093.
- D-Glucose 1-phosphate <=> D-Glucose 6-phosphate in the cytosol. Phosphoglucomutase (EC 5.4.2.2, 5.4.2.5, 5.4.2.8), encoded by ERR2221307.contigs.RAST.CDS.1330.
- ATP + beta D-glucose => ADP + beta-D-glucose 6-phosphate + H+ in the cytosol. ATPD-glucose 6-phosphotransferase (EC 2.7.1.1), encoded by ERR2221307.contigs.RAST.CDS.347 or ERR2221307.contigs.RAST.CDS.2290 or ERR2221307.contigs.RAST.CDS.2529.
- ATP + D-Tagatose 6-phosphate => ADP + H+ + D-Tagatose 1,6-biphosphate in the cytosol. Phosphofructokinase (EC 2.7.1.11), encoded by ERR2221307.contigs.RAST.CDS.2172 or ERR2221307.contigs.RAST.CDS.172.
- D-Glycerate 2-phosphate <=> 3-Phospho-D-glycerate in the cytosol. Phosphoglycerate Mutase (EC 5.4.2.1, 5.4.2.11, 5.4.2.12), encoded by ERR2221307.contigs.RAST.CDS.738 or ERR2221307.contigs.RAST.CDS.2133.
- D-Glyceraldehyde + H2O + NAD+ <=> D-glycerate + 2 H+ + NADH in the cytosol. D-Glyceraldehyde:NAD+ Oxidoreductase Ec:1.2.1.3, encoded by ERR2221307.contigs.RAST.CDS.2771.